16bestgem Saccharina japonica: pyruvate fermentation to propanoate I
Organism: Saccharina japonica
3 reactions and 16 genes.

reaction | equation | compartment | EC | gene rule | PMID
FUMHYDR-RXN: (S)-Malate hydro-lyase | (S)-malate <-> fumarate + H2O | cytosol | - | (SJ03235) or (SJ06896) or (SJ05770) or (SJ19444) or (SJ03237 and SJ03235) or (SJ03237) | -
R601-RXN: FRD | a menaquinol + fumarate <-> a menaquinone + succinate | cytosol | - | (SJ02694) or (SJ02118) or (SJ01012) or (SJ19480) or (SJ17484) | -
MALATE-DEH-RXN: (S)-malate:NAD+ oxidoreductase | (S)-malate + NAD+ <-> oxaloacetate + NADH + H+ | cytosol | - | (SJ05075) or (SJ06713) or (SJ15746 and SJ15523) or (SJ15887) or (SJ02640) or (SJ15523) or (SJ15746) | -